Pathway: Glyoxylate and dicarboxylate metabolism - Mycoplasmoides gallisepticum CA06_2006.052-5-2P
KEGG pathway mgac00630
Organism: Mycoplasmoides gallisepticum CA06_2006.052-5-2P (Prokaryotes > Bacteria > Mycoplasmatota > Mycoplasmoides)
The steps and any description are KEGG's general ones. This genome's genes are matched to them by orthology.
Class: Metabolism > Carbohydrate metabolism

Reactions
  Glycine => L-Serine. 5,10-Methylenetetrahydrofolate + Glycine + H2O <=> Tetrahydrofolate + L-Serine (R00945, EC 2.1.2.1). Catalysed by glycine hydroxymethyltransferase: glyA (HFMG06CAA_2170).
  Glycine => Ammonia. Glycine + Tetrahydrofolate + NAD+ <=> 5,10-Methylenetetrahydrofolate + Ammonia + CO2 + NADH + H+ (R01221, EC 1.4.1.27). Catalysed by dihydrolipoyl dehydrogenase: lpd (HFMG06CAA_3727).
